Organism: Vibrio ziniensis. Proteins placed by automatic annotation (unreviewed entries).

Sub-pathway: L-serine from 3-phospho-D-glycerate
Step 1 of 3: phosphoglycerate dehydrogenase (EC 1.1.1.95); 2-oxoglutarate reductase (EC 1.1.1.399). Genes: serA (G5S32_02100, A0A6G7CFC6)
  (2R)-3-phosphoglycerate + NAD(+) = 3-phosphooxypyruvate + NADH + H(+) [RHEA:12641]
  (R)-2-hydroxyglutarate + NAD(+) = 2-oxoglutarate + NADH + H(+) [RHEA:49612]
Step 2 of 3: phosphoserine transaminase (EC 2.6.1.52). Genes: serC (G5S32_05120, A0A6G7CH30)
  O-phospho-L-serine + 2-oxoglutarate = 3-phosphooxypyruvate + L-glutamate [RHEA:14329]
  4-(phosphooxy)-L-threonine + 2-oxoglutarate = (R)-3-hydroxy-2-oxo-4-phosphooxybutanoate + L-glutamate [RHEA:16573]
Step 3 of 3: phosphoserine phosphatase (EC 3.1.3.3). Genes: serB (G5S32_11685, A0A6G7CKK8)
  O-phospho-L-serine + H2O = L-serine + phosphate [RHEA:21208]
  O-phospho-D-serine + H2O = D-serine + phosphate [RHEA:24873]

Pathway: L-serine biosynthesis (amino-acid biosynthesis) in Vibrio ziniensis.
